Organism: Lupinus albus
Source: MapMan bin assignment (PLAZA 5.0)

Genes assigned to this bin (2):
- Lalb_Chr11g0075281
- Lalb_Chr08g0231181

MapMan bin: Multi-process regulation > phosphatidylinositol and inositol phosphate system > biosynthesis > myo-inositol-1-phosphate synthase (MIPS)
Identifier: 27.5.1.3
Parent bin: Multi-process regulation > phosphatidylinositol and inositol phosphate system > biosynthesis
